# cGMP-PKG signaling pathway - Pipistrellus kuhlii (Kuhl's pipistrelle)
KEGG pathway pkl04022
Organism: Pipistrellus kuhlii (Kuhl's pipistrelle) (Eukaryotes > Animals > Mammals > Chiroptera)
Genes are placed on KEGG's reference pathway by orthology. The organism may not use every step.
Class: Environmental Information Processing > Signal transduction

Cyclic GMP (cGMP) is the intracellular second messenger that mediates the action of nitric oxide (NO) and natriuretic peptides (NPs), regulating a broad array of physiologic processes. The elevated intracellular cGMP level exerts its physiological action through two forms of cGMP-dependent protein kinase (PKG), cGMP-regulated phosphodiesterases (PDE2, PDE3) and cGMP-gated cation channels, among which PKGs might be the primary mediator. PKG1 isoform-specific activation of established substrates leads to reduction of cytosolic calcium concentration and/or decrease in the sensitivity of myofilaments to Ca2+ (Ca2+-desensitization), resulting in smooth muscle relaxation. In cardiac myocyte, PKG directly phosphorylates a member of the transient potential receptor canonical channel family, TRPC6, suppressing this nonselective ion channel's Ca2+ conductance, G-alpha-q agonist-induced NFAT activation, and myocyte hypertrophic responses. PKG also opens mitochondrial ATP-sensitive K+ (mitoKATP) channels and subsequent release of ROS triggers cardioprotection.

Interactions and regulation (reference wiring, genes placed by orthology)
Key: -> activation, -| inhibition, => induced expression, =| repressed expression, --- binding, -+- dissociation, ..> indirect effect, -/- lost interaction, ... state change.
AGTR1 group (AGTR1, EDNRA, EDNRB, ADRA1A, ADRA1B, ADRA1D, ADRA2A, ADRA2B, ADRA2C) -> GNAQ/GNA11; GNA12/GNA13
AGTR1 group -> TRPC6 (indirect effect)
GNAQ/GNA11 -> PLCB3 group (PLCB3, PLCB4, PLCB2, PLCB1)
PLCB3 group -> D-myo-Inositol 1,4,5-trisphosphate
D-myo-Inositol 1,4,5-trisphosphate -> ITPR1/ITPR2/ITPR3
GNA12/GNA13 -> RHOA/118703292 [RHOA]/118715172 [RHOA] (indirect effect)
RHOA/118703292 [RHOA]/118715172 [RHOA] -> ROCK1/ROCK2
ROCK1/ROCK2 -| PPP1CA group (PPP1CA, PPP1CC, PPP1CB, PPP1R12A, 118716639 [PPP1C]) (phosphorylation)
PPP1CA group -| MYL9 (phosphorylation)
PPP3CA group (PPP3CA, PPP3CC, PPP3CB, PPP3R2, PPP3R1) -> NFATC1 group (NFATC1, NFATC2, NFATC3, NFATC4) (dephosphorylation)
NFATC1 group --- MEF2A group (MEF2A, MEF2C, MEF2D, 118725991 [MEF2B]); the complex of GATA4 + SRF
NFATC1 group => 118725393 [MYH6_7]; NPPB; TRPC6
Calcium cation -> CALM1 group (CALM1, CALM3, CALML5, CALM2, CALML4, 118731877 [CALM], 118718374 [CALM])
CALM1 group -> MYLK3/MYLK4/MYLK2
MYLK3/MYLK4/MYLK2 -> MYL9 (phosphorylation)
NPPA -> NPR1
NPR1 -> 3',5'-Cyclic GMP
3',5'-Cyclic GMP -> PRKG1/PRKG2; CNGA1/CNGB1; PDE2A
3',5'-Cyclic GMP -| PDE3A/PDE3B
PRKG1/PRKG2 -> SLC8A2/SLC8A3/SLC8A1; ATP1A2 group (ATP1A2, ATP1A3, ATP1A1, ATP1B1, ATP1B4, ATP1B3, ATP1B2, FXYD2, 118721574 [ATP1A], 118729081 [ATP1B]); ATP2B4 group (ATP2B4, ATP2B3, ATP2B1, ATP2B2)
PRKG1/PRKG2 -> PRKCE (indirect effect)
PRKG1/PRKG2 -> KCNMA1 group (KCNMA1, KCNU1, KCNMB1, KCNMB2, KCNMB3, KCNMB4); RGS2; GTF2I; IRAG1; PLN; CREB1 group (CREB1, ATF2, ATF4, CREB3L1, CREB3L4, CREB3L2, CREB3L3, CREB3, CREB5, ATF6B); BAD; VASP; RAF1/118731837 [RAF1]; PPP1CA group (phosphorylation)
PRKG1/PRKG2 -| TRPC6; CACNA1C group (CACNA1C, CACNA1D, CACNA1F, CACNA1S); PLCB3 group (phosphorylation)
RGS2 -| GNAQ/GNA11 (indirect effect)
KCNMA1 group -| CACNA1C group
IRAG1 -| ITPR1/ITPR2/ITPR3
PLN --- ATP2A1/ATP2A2/ATP2A3
PRKCE -> KCNJ8
RAF1/118731837 [RAF1] -> MAP2K1/MAP2K2 (phosphorylation)
MAP2K1/MAP2K2 -> MAPK3/MAPK1 (phosphorylation)
NPPB -> NPR1
NPPC -> NPR2
NPR2 -> 3',5'-Cyclic GMP
ADCY1 group (ADCY1, ADCY2, ADCY3, ADCY4, ADCY5, ADCY6, ADCY7, ADCY8, ADCY9) -> 3',5'-Cyclic AMP
Hydrogen peroxide -> PRKCE (indirect effect)
PRKCE -| VDAC1 group (VDAC1, VDAC2, VDAC3, SLC25A5, SLC25A4, SLC25A31, PPIF, 118714365 [SLC25A4S], 118714494 [SLC25A4S])
INS -> INSR
INSR -> IRS1/IRS2/IRS4
IRS1/IRS2/IRS4 -> PIK3CG/PIK3R5/PIK3R6
PIK3CG/PIK3R5/PIK3R6 -> AKT3/AKT1/AKT2
AKT3/AKT1/AKT2 -> NOS3 (phosphorylation)
NOS3 -> Nitric oxide
Nitric oxide -> GUCY1A2 group (GUCY1A2, GUCY1A1, GUCY1B1, 118729618 [GUCY1B])
GUCY1A2 group -> 3',5'-Cyclic GMP
KNG1/118724654 [KNG]/118724655 [KNG] -> BDKRB2
BDKRB2 -> GNAI1/GNAI2/GNAI3
GNAI1/GNAI2/GNAI3 -> PIK3CG/PIK3R5/PIK3R6
Adenosine -> ADORA1/ADORA3
ADORA1/ADORA3 -> GNAI1/GNAI2/GNAI3
OPRD1 -> GNAI1/GNAI2/GNAI3
ADRB1/ADRB2/ADRB3 -> GNAI1/GNAI2/GNAI3
GNAI1/GNAI2/GNAI3 -> NOS3

Genes
AGTR1 (118722865): type-1 angiotensin II receptor [K04166]
EDNRA (118710743): endothelin-1 receptor [K04197]
EDNRB (118729742): endothelin receptor type B [K04198]
ADRA1A (118725911): alpha-1A adrenergic receptor isoform X1 [K04135]
ADRA1B (118711124): alpha-1B adrenergic receptor [K04136]
ADRA1D (118708150): alpha-1D adrenergic receptor [K04137]
ADRA2A (118719466): alpha-2A adrenergic receptor [K04138]
ADRA2B (118717692): alpha-2B adrenergic receptor [K04139]
ADRA2C (118707179): alpha-2C adrenergic receptor [K04140]
GNAQ (118716462): guanine nucleotide-binding protein G(q) subunit alpha [K04634]
GNA11 (118731318): guanine nucleotide-binding protein subunit alpha-11 [K04635]
GNA12 (118711380): guanine nucleotide-binding protein subunit alpha-12 isoform X1 [K04346]
GNA13 (118726223): guanine nucleotide-binding protein subunit alpha-13 [K04639]
TRPC6 (118712865): short transient receptor potential channel 6 isoform X1 [K04969]
PPP3CA (118703492): serine/threonine-protein phosphatase 2B catalytic subunit alpha isoform isoform X1 [K04348; EC 3.1.3.16]
PPP3CC (118726178): serine/threonine-protein phosphatase 2B catalytic subunit gamma isoform isoform X1 [K04348; EC 3.1.3.16]
PPP3CB (118718862): serine/threonine-protein phosphatase 2B catalytic subunit beta isoform isoform X1 [K04348; EC 3.1.3.16]
PPP3R2 (118716246): calcineurin subunit B type 2 [K06268]
PPP3R1 (118717456): calcineurin subunit B type 1 isoform X1 [K06268]
MEF2A (118704308): myocyte-specific enhancer factor 2A isoform X1 [K09260]
118725991: myocyte-specific enhancer factor 2B-like isoform X1 [K09261]
MEF2C (118702809): myocyte-specific enhancer factor 2C isoform X1 [K04454]
MEF2D (118721248): myocyte-specific enhancer factor 2D isoform X1 [K09262]
NFATC1 (118707578): nuclear factor of activated T-cells, cytoplasmic 1 isoform X1 [K04446]
NFATC2 (118707953): nuclear factor of activated T-cells, cytoplasmic 2 isoform X1 [K17332]
NFATC3 (118720942): nuclear factor of activated T-cells, cytoplasmic 3 isoform X1 [K17333]
NFATC4 (118726037): nuclear factor of activated T-cells, cytoplasmic 4 isoform X1 [K17334]
SRF (118705421): serum response factor isoform X1 [K04378]
GATA4 (118711676): transcription factor GATA-4 isoform X1 [K09183]
118725393: myosin-6 isoform X1 [K17751]
NPPB (118731952): natriuretic peptides B [K12335]
NPPA (118732065): natriuretic peptides A [K12334]
NPR1 (118721104): atrial natriuretic peptide receptor 1 isoform X1 [K12323; EC 4.6.1.2]
NPPC (118709877): C-type natriuretic peptide [K12336]
NPR2 (118716320): atrial natriuretic peptide receptor 2 isoform X1 [K12324; EC 4.6.1.2]
PRKG1 (118719245): cGMP-dependent protein kinase 1 isoform X1 [K07376; EC 2.7.11.12]
PRKG2 (118704664): cGMP-dependent protein kinase 2 isoform X1 [K19477; EC 2.7.11.12]
CACNA1C (118730029): voltage-dependent L-type calcium channel subunit alpha-1C [K04850]
CACNA1D (118715119): voltage-dependent L-type calcium channel subunit alpha-1D isoform X1 [K04851]
CACNA1F (118731815): voltage-dependent L-type calcium channel subunit alpha-1F [K04853]
CACNA1S (118721896): voltage-dependent L-type calcium channel subunit alpha-1S [K04857]
KCNMA1 (118719103): calcium-activated potassium channel subunit alpha-1 isoform X1 [K04936]
KCNU1 (118729718): potassium channel subfamily U member 1 [K05274]
KCNMB1 (118711373): calcium-activated potassium channel subunit beta-1 [K04937]
KCNMB2 (118724100): calcium-activated potassium channel subunit beta-2 [K04938]
KCNMB3 (118722509): calcium-activated potassium channel subunit beta-3 [K04939]
KCNMB4 (118730070): calcium-activated potassium channel subunit beta-4 [K04941]
SLC8A2 (118706781): sodium/calcium exchanger 2 [K05849]
SLC8A3 (118716083): sodium/calcium exchanger 3 isoform X1 [K05849]
SLC8A1 (118717279): sodium/calcium exchanger 1 isoform X1 [K05849]
ATP1A2 (118721573): sodium/potassium-transporting ATPase subunit alpha-2 [K01539; EC 7.2.2.13]
118721574: sodium/potassium-transporting ATPase subunit alpha-4 [K01539; EC 7.2.2.13]
ATP1A3 (118702301): sodium/potassium-transporting ATPase subunit alpha-3 isoform X1 [K01539; EC 7.2.2.13]
ATP1A1 (118727140): sodium/potassium-transporting ATPase subunit alpha-1 isoform X1 [K01539; EC 7.2.2.13]
118729081: LOW QUALITY PROTEIN: sodium/potassium-transporting ATPase subunit beta-3-like [K01540]
ATP1B1 (118721767): sodium/potassium-transporting ATPase subunit beta-1 [K01540]
ATP1B4 (118722160): protein ATP1B4 isoform X1 [K01540]
ATP1B3 (118715268): sodium/potassium-transporting ATPase subunit beta-3 isoform X1 [K01540]
ATP1B2 (118726804): sodium/potassium-transporting ATPase subunit beta-2 [K01540]
FXYD2 (118713296): sodium/potassium-transporting ATPase subunit gamma isoform X1 [K01538]
ATP2B4 (118721279): plasma membrane calcium-transporting ATPase 4 isoform X1 [K05850; EC 7.2.2.10]
ATP2B3 (118714696): plasma membrane calcium-transporting ATPase 3 isoform X1 [K05850; EC 7.2.2.10]
ATP2B1 (118730621): plasma membrane calcium-transporting ATPase 1 isoform X1 [K05850; EC 7.2.2.10]
ATP2B2 (118715192): plasma membrane calcium-transporting ATPase 2 isoform X1 [K05850; EC 7.2.2.10]
RGS2 (118727711): regulator of G-protein signaling 2 [K18154]
GTF2I (118702862): general transcription factor II-I isoform X1 [K03121]
PLCB3 (118707269): 1-phosphatidylinositol 4,5-bisphosphate phosphodiesterase beta-3 isoform X1 [K05858; EC 3.1.4.11]
PLCB4 (118707553): 1-phosphatidylinositol 4,5-bisphosphate phosphodiesterase beta-4 isoform X1 [K05858; EC 3.1.4.11]
PLCB2 (118723641): 1-phosphatidylinositol 4,5-bisphosphate phosphodiesterase beta-2 isoform X1 [K05858; EC 3.1.4.11]
PLCB1 (118708478): 1-phosphatidylinositol 4,5-bisphosphate phosphodiesterase beta-1 isoform X1 [K05858; EC 3.1.4.11]
ITPR1 (118715601): inositol 1,4,5-trisphosphate receptor type 1 isoform X1 [K04958]
ITPR2 (118730836): inositol 1,4,5-trisphosphate receptor type 2 isoform X1 [K04959]
ITPR3 (118705642): inositol 1,4,5-trisphosphate receptor type 3 isoform X1 [K04960]
IRAG1 (118712830): inositol 1,4,5-triphosphate receptor associated 1 isoform X1 [K12337]
PLN (118705171): cardiac phospholamban [K05852]
ATP2A1 (118704862): sarcoplasmic/endoplasmic reticulum calcium ATPase 1 isoform X1 [K05853; EC 7.2.2.10]
ATP2A2 (118725451): sarcoplasmic/endoplasmic reticulum calcium ATPase 2 isoform X1 [K05853; EC 7.2.2.10]
ATP2A3 (118726874): sarcoplasmic/endoplasmic reticulum calcium ATPase 3 [K05853; EC 7.2.2.10]
118703292: transforming protein RhoA-like [K04513]
118715172: transforming protein RhoA-like isoform X1 [K04513]
RHOA (118715673): transforming protein RhoA [K04513]
ROCK1 (118707729): rho-associated protein kinase 1 isoform X1 [K04514; EC 2.7.11.39]
ROCK2 (118717047): rho-associated protein kinase 2 isoform X1 [K17388; EC 2.7.11.39]
PPP1R12A (118730887): protein phosphatase 1 regulatory subunit 12A isoform X1 [K06270]
PPP1CA (118706953): serine/threonine-protein phosphatase PP1-alpha catalytic subunit [K06269; EC 3.1.3.16]
118716639: serine/threonine-protein phosphatase PP1-gamma catalytic subunit A-like [K06269; EC 3.1.3.16]
PPP1CC (118725464): serine/threonine-protein phosphatase PP1-gamma catalytic subunit isoform X1 [K06269; EC 3.1.3.16]
PPP1CB (118717159): serine/threonine-protein phosphatase PP1-beta catalytic subunit [K06269; EC 3.1.3.16]
CALM1 (118713873): calmodulin-1 isoform X1 [K02183]
CALM3 (118706794): calmodulin-3 [K02183]
118731877: calmodulin-like protein 3 [K02183]
CALML5 (118731882): calmodulin-like protein 5 [K02183]
CALM2 (118717332): calmodulin-2 [K02183]
118718374: calmodulin-1-like [K02183]
CALML4 (118719006): calmodulin-like protein 4 isoform X1 [K02183]
MYLK3 (118719751): myosin light chain kinase 3 [K00907; EC 2.7.11.18]
MYLK4 (118723823): myosin light chain kinase family member 4 isoform X1 [K00907; EC 2.7.11.18]
MYLK2 (118707748): myosin light chain kinase 2, skeletal/cardiac muscle isoform X1 [K00907; EC 2.7.11.18]
MYL9 (118707702): myosin regulatory light polypeptide 9 [K12755]
CNGA1 (118707150): cGMP-gated cation channel alpha-1 [K04948]
CNGB1 (118720886): cyclic nucleotide-gated cation channel beta-1 [K04952]
ADCY1 (118720332): adenylate cyclase type 1 [K08041; EC 4.6.1.1]
ADCY2 (118703044): adenylate cyclase type 2 isoform X1 [K08042; EC 4.6.1.1]
ADCY3 (118717241): adenylate cyclase type 3 isoform X1 [K08043; EC 4.6.1.1]
ADCY4 (118725960): adenylate cyclase type 4 isoform X1 [K08044; EC 4.6.1.1]
ADCY5 (118722731): adenylate cyclase type 5 [K08045; EC 4.6.1.1]
ADCY6 (118730217): adenylate cyclase type 6 [K08046; EC 4.6.1.1]
ADCY7 (118720641): adenylate cyclase type 7 [K08047; EC 4.6.1.1]
ADCY8 (118718663): adenylate cyclase type 8 isoform X1 [K08048; EC 4.6.1.1]
ADCY9 (118703343): adenylate cyclase type 9 [K08049; EC 4.6.1.1]
PDE2A (118712766): cGMP-dependent 3',5'-cyclic phosphodiesterase isoform X1 [K18283; EC 3.1.4.17]
PDE3A (118728727): cGMP-inhibited 3',5'-cyclic phosphodiesterase A [K19021; EC 3.1.4.17]
PDE3B (118712445): cGMP-inhibited 3',5'-cyclic phosphodiesterase B isoform X1 [K13296; EC 3.1.4.17]
PDE5A (118726026): cGMP-specific 3',5'-cyclic phosphodiesterase isoform X1 [K13762; EC 3.1.4.35]
GUCY1A2 (118712763): guanylate cyclase soluble subunit alpha-2 [K12318; EC 4.6.1.2]
GUCY1A1 (118711195): guanylate cyclase soluble subunit alpha-1 [K12318; EC 4.6.1.2]
118729618: guanylate cyclase soluble subunit beta-2-like [K12319; EC 4.6.1.2]
GUCY1B1 (118711192): guanylate cyclase soluble subunit beta-1 [K12319; EC 4.6.1.2]
KNG1 (118724652): kininogen-1 isoform X1 [K03898]
118724654: kininogen-1-like [K03898]
118724655: kininogen-1-like [K03898]
BDKRB2 (118714109): B2 bradykinin receptor [K03916]
OPRD1 (118724381): delta-type opioid receptor [K04213]
ADORA1 (118710529): adenosine receptor A1 [K04265]
ADORA3 (118727500): adenosine receptor A3 isoform X1 [K04268]
GNAI1 (118714364): guanine nucleotide-binding protein G(i) subunit alpha-1 isoform X1 [K04630]
GNAI2 (118715646): guanine nucleotide-binding protein G(i) subunit alpha-2 [K04630]
GNAI3 (118727148): guanine nucleotide-binding protein G(i) subunit alpha [K04630]
INS (118713982): insulin [K04526]
INSR (118725880): insulin receptor isoform X1 [K04527; EC 2.7.10.1]
IRS1 (118709201): insulin receptor substrate 1 [K16172]
IRS2 (118730740): insulin receptor substrate 2 isoform X1 [K07187]
IRS4 (118731903): insulin receptor substrate 4 [K17446]
PIK3CG (118714415): phosphatidylinositol 4,5-bisphosphate 3-kinase catalytic subunit gamma isoform [K21289; EC 2.7.1.153]
PIK3R5 (118726894): phosphoinositide 3-kinase regulatory subunit 5 isoform X1 [K21290]
PIK3R6 (118726895): phosphoinositide 3-kinase regulatory subunit 6 [K21290]
AKT3 (118727672): RAC-gamma serine/threonine-protein kinase isoform X1 [K04456; EC 2.7.11.1]
AKT1 (118714856): RAC-alpha serine/threonine-protein kinase isoform X1 [K04456; EC 2.7.11.1]
AKT2 (118702383): RAC-beta serine/threonine-protein kinase [K04456; EC 2.7.11.1]
NOS3 (118704763): nitric oxide synthase, endothelial [K13242; EC 1.14.13.39]
ADRB1 (118719031): beta-1 adrenergic receptor [K04141]
ADRB2 (118711025): beta-2 adrenergic receptor [K04142]
ADRB3 (118730481): beta-3 adrenergic receptor [K04143]
PRKCE (118717316): protein kinase C epsilon type isoform X1 [K18050; EC 2.7.11.13]
KCNJ8 (118730222): ATP-sensitive inward rectifier potassium channel 8 [K05001]
VDAC1 (118710789): voltage-dependent anion-selective channel protein 1 [K05862]
VDAC2 (118719112): voltage-dependent anion-selective channel protein 2 isoform X1 [K15040]
VDAC3 (118729422): voltage-dependent anion-selective channel protein 3 isoform X1 [K15041]
SLC25A5 (118722102): ADP/ATP translocase 2 [K05863]
118714365: ADP/ATP translocase 3-like [K05863]
118714494: ADP/ATP translocase 2-like [K05863]
SLC25A4 (118730509): ADP/ATP translocase 1 [K05863]
SLC25A31 (118711361): ADP/ATP translocase 4 [K05863]
PPIF (118719092): peptidyl-prolyl cis-trans isomerase F, mitochondrial isoform X1 [K09565; EC 5.2.1.8]
CREB1 (118708958): cyclic AMP-responsive element-binding protein 1 isoform X1 [K05870]
ATF2 (118709956): cyclic AMP-dependent transcription factor ATF-2 isoform X1 [K04450]
ATF4 (118728295): cyclic AMP-dependent transcription factor ATF-4 [K04374]
CREB3L1 (118712920): cyclic AMP-responsive element-binding protein 3-like protein 1 isoform X1 [K09048]
CREB3L4 (118721119): cyclic AMP-responsive element-binding protein 3-like protein 4 isoform X1 [K09048]
CREB3L2 (118713461): cyclic AMP-responsive element-binding protein 3-like protein 2 isoform X1 [K09048]
CREB3L3 (118731352): cyclic AMP-responsive element-binding protein 3-like protein 3 isoform X1 [K09048]
CREB3 (118716330): cyclic AMP-responsive element-binding protein 3 [K09048]
CREB5 (118727782): cyclic AMP-responsive element-binding protein 5 isoform X1 [K09047]
ATF6B (118705726): LOW QUALITY PROTEIN: cyclic AMP-dependent transcription factor ATF-6 beta [K09049]
BAD (118707283): bcl2-associated agonist of cell death [K02158]
VASP (118706830): vasodilator-stimulated phosphoprotein isoform X1 [K06274]
RAF1 (118715231): RAF proto-oncogene serine/threonine-protein kinase isoform X1 [K04366; EC 2.7.11.1]
118731837: LOW QUALITY PROTEIN: RAF proto-oncogene serine/threonine-protein kinase-like [K04366; EC 2.7.11.1]
MAP2K1 (118719104): dual specificity mitogen-activated protein kinase kinase 1 isoform X1 [K04368; EC 2.7.12.2]
MAP2K2 (118731359): dual specificity mitogen-activated protein kinase kinase 2 isoform X1 [K04369; EC 2.7.12.2]
MAPK3 (118704886): mitogen-activated protein kinase 3 [K04371; EC 2.7.11.24]
MAPK1 (118725266): mitogen-activated protein kinase 1 isoform X1 [K04371; EC 2.7.11.24]

Compounds on the reference map, across all species
AMP; Hydrogen peroxide; Calcium cation; GMP; Adenosine; Potassium cation; Nitric oxide; 3',5'-Cyclic AMP; 3',5'-Cyclic GMP; D-myo-Inositol 1,4,5-trisphosphate

Related pathways
MAPK signaling pathway; Calcium signaling pathway; PI3K-Akt signaling pathway; Apoptosis; Vascular smooth muscle contraction; Phototransduction
